Organism: Ectothiorhodospira marina. Proteins placed by automatic annotation (unreviewed entries).

Sub-pathway: KDO(2)-lipid A from CMP-3-deoxy-D-manno-octulosonate and lipid IV(A)
Step 3 of 4: Kdo2-lipid IVA acyltransferase (EC 2.3.1.241). Genes: lpxL (SAMN05444515_10254, A0A1H7H3B3)
  an alpha-Kdo-(2->4)-alpha-Kdo-(2->6)-lipid IVA + a fatty acyl-[ACP] = an alpha-Kdo-(2->4)-alpha-Kdo-(2->6)-(acyl)-lipid IVA + holo-[ACP] [RHEA:69396]

Not placed at a step:
Other members. Genes: acpP (SAMN05444515_12025, A0A1H7R2U6)

Pathway: KDO(2)-lipid A biosynthesis (glycolipid biosynthesis) in Ectothiorhodospira marina.
